Organism: Methylobacterium soli. Proteins placed by automatic annotation (unreviewed entries).

Other members. Genes: F6X53_23970 (A0A6L3SS48), F6X53_24535 (A0A6L3SVW2), F6X53_12905 (A0A6L3SZR0)

Pathway: osmoregulated periplasmic glucan (OPG) biosynthesis (glycan metabolism) in Methylobacterium soli.
